L-threonine biosynthesis in Vibrio gigantis

Class: Amino-acid biosynthesis. Proteins placed by automatic annotation (unreviewed entries).

Sub-pathway: L-threonine from L-aspartate
Step 1 of 5: aspartate kinase (EC 2.7.2.4). Genes: lysC (F4W18_23465, A0A5M9N5H0), F4W18_20050 (A0A5M9NCU9)
  L-aspartate + ATP = 4-phospho-L-aspartate + ADP [RHEA:23776]
Step 1 of 5: aspartate kinase (EC 2.7.2.4); homoserine dehydrogenase (EC 1.1.1.3). Genes: thrA (F4W18_21680, A0A5M9N8Q8), F4W18_18170 (A0A5M9NBJ5)
  L-aspartate + ATP = 4-phospho-L-aspartate + ADP [RHEA:23776]
  L-homoserine + NAD(+) = L-aspartate 4-semialdehyde + NADH + H(+) [RHEA:15757]
  L-homoserine + NADP(+) = L-aspartate 4-semialdehyde + NADPH + H(+) [RHEA:15761]
Step 2 of 5: aspartate-semialdehyde dehydrogenase (EC 1.2.1.11). Genes: asd (F4W18_14775, A0A5M9NU94), asd (F4W18_14330, A0A5M9NUE0)
  L-aspartate 4-semialdehyde + phosphate + NADP(+) = 4-phospho-L-aspartate + NADPH + H(+) [RHEA:24284]
Step 4 of 5: homoserine kinase (EC 2.7.1.39). Genes: thrB (F4W18_21685, A0A5M9N4K0)
  L-homoserine + ATP = O-phospho-L-homoserine + ADP + H(+) [RHEA:13985]
Step 5 of 5: threonine synthase (EC 4.2.3.1). Genes: thrC (F4W18_21690, A0A5M9N4J4)
  O-phospho-L-homoserine + H2O = L-threonine + phosphate [RHEA:10840]
